Organism: Ostreococcus lucimarinus
Source: MapMan bin assignment (Mercator4 X4, Ensembl Plants 39)

Clade H (1):
- OSTLU_40915 (hypothetical protein)

MapMan bin: Protein modification > dephosphorylation > serine/threonine protein phosphatase superfamily > PPM/PP2C Mn/Mg-dependent phosphatase families
Identifier: 18.10.1.2
Parent bin: Protein modification > dephosphorylation > serine/threonine protein phosphatase superfamily
Child terms with annotated genes: Protein modification > dephosphorylation > serine/threonine protein phosphatase superfamily > PPM/PP2C Mn/Mg-dependent phosphatase families > clade H phosphatase (1)
